One CAZy family.
Activities in Family: : [retaining] arabinoxylan-specific endo-β-1,4-xylanase (EC 3.2.1.-); [retaining] β-1,3-glucanase (EC 3.2.1.-); β-1,3-mannanase (EC 3.2.1.-); β-rutinosidase /α-L-rhamnose-(1,6)-β-D-glucosidase (EC 3.2.1.-); Endo-β-1,4-glucanase (xanthanase) (EC 3.2.1.-); Glucomannan-specific endo-β-1,4-glucanase (EC 3.2.1.-); Mannan exo-β-1,4-mannosidase (EC 3.2.1.-); Steryl β-glucosidase (EC 3.2.1.104); Endoglycosylceramidase (EC 3.2.1.123); Chitosanase (EC 3.2.1.132); β-D-galactofuranosidase (EC 3.2.1.146); β-primeverosidase (EC 3.2.1.149); Oligoxyloglucan reducing-end-specific cellobiohydrolase (EC 3.2.1.150); Xyloglucan-specific endo-β-1,4-glucanase / endo-xyloglucanase (EC 3.2.1.151); Endo-β-1,6-galactanase (EC 3.2.1.164); Hesperidin 6-O-α-L-rhamnosyl-β-glucosidase (EC 3.2.1.168); β-glucosidase (EC 3.2.1.21); β-galactosidase (EC 3.2.1.23); β-mannosidase (EC 3.2.1.25); Xylan β-1,4-xylosidase (EC 3.2.1.37); Endo-β-1,3-glucanase / laminarinase (EC 3.2.1.39); Endo-β-1,4-glucanase (EC 3.2.1.4); β-glucosylceramidase (EC 3.2.1.45); β-galactosylceramidase (EC 3.2.1.46); β-N-acetylhexosaminidase (EC 3.2.1.52); α-L-arabinofuranosidase (EC 3.2.1.55); Exo-β-1,3-glucanase (EC 3.2.1.58); Endo-β-1,3(4)-glucanase / lichenase-laminarinase (EC 3.2.1.6); Lichenase / endo-β-1,3-1,4-glucanase (EC 3.2.1.73); Exo-β-1,4-glucanase / cellodextrinase (EC 3.2.1.74); Endo-β-1,6-glucanase (EC 3.2.1.75); Endo-β-1,4-mannanase (EC 3.2.1.78); Endo-β-1,4-xylanase (EC 3.2.1.8); Cellobiohydrolase (EC 3.2.1.91);
Activities in Sub Family: No known activity in this subfamily.
Mechanism: Retaining e
Clan: GH-A
3D Structure Status: ( β / α ) 8 barrel
Catalytic Nucleophile/Base: Glu (experimental)
Catalytic Proton Donor: Glu (experimental)

Name of this entry: Glycoside Hydrolase family GH5_33.